Protein lipoylation via endogenous pathway in Bremerella cremea

Class: Protein modification. Proteins placed by automatic annotation (unreviewed entries).

Sub-pathway: protein N(6)-(lipoyl)lysine from octanoyl-[acyl-carrier-protein]
Step 1 of 2: lipoyl(octanoyl) transferase (EC 2.3.1.181). Genes: DTL42_10745 (A0A368KS45)
  octanoyl-[ACP] + L-lysyl-[protein] = N(6)-octanoyl-L-lysyl-[protein] + holo-[ACP] + H(+) [RHEA:17665]
Step 2 of 2: lipoyl synthase (EC 2.8.1.8). Genes: lipA (DTL42_10740, A0A368KSF6)
  [[Fe-S] cluster scaffold protein carrying a second [4Fe-4S](2+) cluster] + N(6)-octanoyl-L-lysyl-[protein] + 2 oxidized [2Fe-2S]-[ferredoxin] + 2 S-adenosyl-L-methionine + 4 H(+) = [[Fe-S] cluster scaffold protein] + N(6)-[(R)-dihydrolipoyl]-L-lysyl-[protein] + 4 Fe(3+) + 2 hydrogen sulfide + 2 5'-deoxyadenosine + 2 L-methionine + 2 reduced [2Fe-2S]-[ferredoxin] [RHEA:16585]
